Glycogen biosynthesis in Streptomyces oceani

Class: Glycan biosynthesis. Proteins placed by automatic annotation (unreviewed entries).

Member: maltokinase (EC 2.7.1.175). Genes: AN216_01480 (A0A1E7KP26)
  D-maltose + ATP = alpha-maltose 1-phosphate + ADP + H(+) [RHEA:31915]
Other members. Genes: glgB (AN216_01485, A0A1E7KPC8)
